Wybutosine-tRNA(Phe) biosynthesis in Acinonyx jubatus

Class: tRNA modification. Proteins placed by automatic annotation (unreviewed entries).

Member: tRNA 4-demethylwyosine synthase (AdoMet-dependent) (EC 4.1.3.44). Genes: LOC106972846 (A0A6J1XYI6)
  N(1)-methylguanosine(37) in tRNA(Phe) + pyruvate + S-adenosyl-L-methionine = 4-demethylwyosine(37) in tRNA(Phe) + 5'-deoxyadenosine + L-methionine + CO2 + H2O [RHEA:36347]
Member: tRNA(Phe) 7-[(3-amino-3-carboxypropyl)-4-demethylwyosine(37)-N(4)]-methyltransferase (EC 2.1.1.282). Genes: TYW3 (A0A6I9ZLH3)
  4-demethyl-7-[(3S)-3-amino-3-carboxypropyl]wyosine(37) in tRNA(Phe) + S-adenosyl-L-methionine = 7-[(3S)-3-amino-3-carboxypropyl]wyosine(37) in tRNA(Phe) + S-adenosyl-L-homocysteine + H(+) [RHEA:36635]
Member: tRNA(Phe) [7-(3-amino-3-carboxypropyl)wyosine(37)-O]-methyltransferase (EC 2.1.1.290); tRNA(Phe) {7-[3-amino-3-(methoxycarbonyl)propyl]wyosine(37)-N}-methoxycarbonyltransferase (EC 2.3.1.231). Genes: LCMT2 (A0A6I9ZF65)
  7-[(3S)-3-amino-3-carboxypropyl]wyosine(37) in tRNA(Phe) + S-adenosyl-L-methionine = 7-[(3S)-(3-amino-3-methoxycarbonyl)propyl]wyosine(37) in tRNA(Phe) + S-adenosyl-L-homocysteine [RHEA:36903]
  7-[(3S)-(3-amino-3-methoxycarbonyl)propyl]wyosine(37) in tRNA(Phe) + S-adenosyl-L-methionine + CO2 = wybutosine(37) in tRNA(Phe) + S-adenosyl-L-homocysteine + 2 H(+) [RHEA:37119]
